# Protein biosynthesis > aminoacyl-tRNA synthetase activities > leucine-tRNA ligase

Organism: Oryza sativa Kitaake
Source: MapMan bin assignment (PLAZA 5.0)

Genes assigned to this bin (4):
OsKitaake01g013700, OsKitaake05g084400, OsKitaake09g080900, OsKitaake09g155200

Identifier: 17.2.12
Parent bin: Protein biosynthesis > aminoacyl-tRNA synthetase activities
